One subsystem of EMBL GEMs Arcanobacterium phocae DSM 10002, a genome-scale metabolic model of Arcanobacterium phocae DSM 10002: 4 reactions and 1 gene.
The model file names no subsystems; reactions are grouped by the subsystem or pathway that their identifiers have in BiGG, VMH, KEGG or MetaCyc, so a group may be only a fragment of its pathway.

- Farnesyl diphosphate + 7 Isopentenyl diphosphate -> 7 Diphosphate + (E,E,E,E,E,E,E,Z,Z) Decaprenyl diphosphate in the cytosol. DCPDPS, no gene assigned.
- Isopentenyl diphosphate + (E,E,E,E,E,E,E,Z,Z) Decaprenyl diphosphate -> Diphosphate + Undecaprenyl diphosphate in the cytosol. UDPDPS2, encoded by BLT51_RS06280 [WP_091281181_1].
- Farnesyl diphosphate + 7 Isopentenyl diphosphate -> 7 Diphosphate + All trans Decaprenyl diphosphate in the cytosol. Decaprenyl synthase (EC 2.5.1.91), no gene assigned.
- Isopentenyl diphosphate + All trans Decaprenyl diphosphate -> Diphosphate + Undecaprenyl diphosphate in the cytosol. Undecaprenyl-diphosphate synthase, encoded by BLT51_RS06280 [WP_091281181_1].

Subsystem: Polyprenyl Metabolism